tramadol pharmacodynamics pathway
Rattus rattus, Rat Genome Database Pathway Ontology annotations

The pathway of tramadol-target interaction and of the biochemical or physiological responses to drug. Tramadol is an analgesic used for the treatment of pain. The drug and its o-desmethyl metabolite are weak, but selective opiate receptor 3 (OP3) agonists. Genetic variations can cause differences in the response of the organism to the drug.

Identifier: PW:0001100
Parent terms: is a tramadol drug pathway
Evidence codes: ISO sequence orthology

Genes annotated directly: ISO from SMPDB (25):
Adra1a, Atp1a1, Atp1a3, Atp1b1, Atp1b2, Atp1b3, Atp1b4, Cacna1a, Cacna2d2, Cacnb1, Chrna4, Chrnb2, Drd1, Fxyd2, Grin1, Grin2a, Grin3a, Htr1a, Kcnip2, Oprm1, Pcsk2, Pomc, Scn10a, Scn1b, Slc6a4
